XMP biosynthesis via de novo pathway in Orrella dioscoreae

Class: Purine metabolism. Proteins placed by automatic annotation (unreviewed entries).

Sub-pathway: XMP from IMP
Step 1 of 1: IMP dehydrogenase (EC 1.1.1.205). Genes: guaB (ODI_R2746, A0A1C3JZR5)
  IMP + NAD(+) + H2O = XMP + NADH + H(+) [RHEA:11708]
